KBase model GCF_000017625.1: Folate biosynthesis
Organism: Methanoregula boonei 6A8
12 reactions and 3 genes.
The model file names no subsystems; reactions are grouped by the subsystem or pathway that their identifiers have in BiGG, VMH, KEGG or MetaCyc, so a group may be only a fragment of its pathway.

1. 5,6,7,8-tetrahydrobiopterin:NAD+ oxidoreductase (rxn01313_c0), EC 1.5.1.34, 1.6.99.7
   NADH + H+ + Dihydrobiopterin <=> NAD + Tetrahydrobiopterin  (cytosol)
   Genes: MBOO_RS11925
   KEGG R01793

2. 5,6,7,8-tetrahydrobiopterin:NADP+ oxidoreductase (rxn01314_c0), EC 1.5.1.34
   NADPH + H+ + Dihydrobiopterin <=> NADP + Tetrahydrobiopterin  (cytosol)
   Genes: MBOO_RS11925
   KEGG R01794

3. chorismate:L-glutamine aminotransferase (rxn01257_c0), EC 2.6.1.85
   L-Glutamine + Chorismate <=> L-Glutamate + ADC  (cytosol)
   Genes: MBOO_RS01145
   KEGG R01716

4. 7,8-dihydropteroate:L-glutamate ligase (ADP-forming) (rxn01603_c0), EC 6.3.2.12, 6.3.2.17
   ATP + L-Glutamate + Dihydropteroate => ADP + Phosphate + H+ + Dihydrofolate  (cytosol)
   KEGG R02237

5. 4-amino-4-deoxychorismate pyruvate-lyase (rxn03841_c0), EC 4.1.3.38
   ADC => Pyruvate + H+ + ABEE  (cytosol)
   KEGG R05553

6. 2-amino-4-hydroxy-6-hydroxymethyl-7,8-dihydropteridine:4-aminobenzoate 2-amino-4-hydroxydihydropteridine-6-methenyltransferase (rxn02200_c0), EC 2.5.1.15
   ABEE + 6-hydroxymethyl dihydropterin => H2O + Dihydropteroate  (cytosol)
   KEGG R03066

7. GTP 8,9-hydrolase (rxn00302_c0), EC 3.5.4.16
   H2O + GTP => Formamidopyrimidine nucleoside triphosphate  (cytosol)
   Genes: mptA
   KEGG R00428

8. formamidopyrimidine nucleoside triphosphate amidohydrolase (rxn03419_c0), EC 3.5.4.16
   H2O + Formamidopyrimidine nucleoside triphosphate <=> Formate + H+ + 2,5-Diaminopyrimidine nucleoside triphosphate  (cytosol)
   Genes: mptA
   KEGG R05046

9. 2,5-Diaminopyrimidine nucleoside triphosphate mutase (rxn03421_c0), EC 3.5.4.16
   2,5-Diaminopyrimidine nucleoside triphosphate <=> 2,5-Diamino-6-(5'-triphosphoryl-3',4'-trihydroxy-2'-oxopentyl)- amino-4-oxopyrimidine  (cytosol)
   Genes: mptA
   KEGG R05048

10. 2-Amino-4-hydroxy-6-(erythro-1,2,3-trihydroxypropyl) dihydropteridine triphosphate hydrolase (rxn03174_c0), EC 3.5.4.16
   2,5-Diamino-6-(5'-triphosphoryl-3',4'-trihydroxy-2'-oxopentyl)- amino-4-oxopyrimidine => H2O + 7,8-Dihydroneopterin 3'-triphosphate  (cytosol)
   Genes: mptA
   KEGG R04639

11. 2-Amino-4-hydroxy-6-(erythro-1,2,3-trihydroxypropyl) dihydropteridine triphosphate phosphohydrolase (alkaline optimum) (rxn03167_c0), EC 3.1.3.1
   3 H2O + 7,8-Dihydroneopterin 3'-triphosphate => 3 Phosphate + 3 H+ + Dihydroneopterin  (cytosol)
   KEGG R04620

12. 2-amino-4-hydroxy-6-(D-erythro-1,2,3-trihydroxypropyl)-7,8-dihydropteridine glycolaldehyde-lyase (rxn02504_c0), EC 4.1.2.25
   Dihydroneopterin => Glycolaldehyde + 6-hydroxymethyl dihydropterin  (cytosol)
   KEGG R03504